# Glycolysis / Gluconeogenesis - Paraconexibacter sp. AEG42_29
KEGG pathway parq00010
Organism: Paraconexibacter sp. AEG42_29 (Prokaryotes > Bacteria > Actinomycetota > Paraconexibacter)
Genes are placed on KEGG's reference pathway by orthology. The organism may not use every step.
Only part of this genome's gene assignments is listed here.
Class: Metabolism > Carbohydrate metabolism

[Glycolysis (Embden-Meyerhof pathway), glucose => pyruvate (module M00001, complete in this genome)]
1. alpha-D-Glucose => alpha-D-Glucose 6-phosphate. ATP + alpha-D-Glucose <=> ADP + alpha-D-Glucose 6-phosphate (R01786, EC 2.7.1.2). Catalysed by glucokinase: nanK (DSM112329_00405), glkA_1 (DSM112329_04039), glkA_2 (DSM112329_04359).
2. alpha-D-Glucose 6-phosphate <=> D-Fructose 6-phosphate (R13199, EC 5.3.1.9). Catalysed by glucose-6-phosphate isomerase: DSM112329_04042.
3. D-Fructose 6-phosphate => D-Fructose 1,6-bisphosphate. ATP + D-Fructose 6-phosphate <=> ADP + D-Fructose 1,6-bisphosphate (R00756, EC 2.7.1.11). Catalysed by ATP-dependent phosphofructokinase / diphosphate-dependent phosphofructokinase: pfp (DSM112329_01466).
4. D-Fructose 1,6-bisphosphate <=> Glycerone phosphate + D-Glyceraldehyde 3-phosphate (R01068, EC 4.1.2.13). Catalysed by fructose-bisphosphate aldolase, class I: fbaB (DSM112329_04319).
5. Glycerone phosphate <=> D-Glyceraldehyde 3-phosphate. D-Glyceraldehyde 3-phosphate <=> Glycerone phosphate (R01015, EC 5.3.1.1). Catalysed by triosephosphate isomerase (TIM): tpiA (DSM112329_01743).
6. D-Glyceraldehyde 3-phosphate <=> 3-Phospho-D-glyceroyl phosphate. D-Glyceraldehyde 3-phosphate + Orthophosphate + NAD+ <=> 3-Phospho-D-glyceroyl phosphate + NADH + H+ (R01061, EC 1.2.1.12). Catalysed by glyceraldehyde 3-phosphate dehydrogenase (phosphorylating): gapA (DSM112329_01741).
7. 3-Phospho-D-glyceroyl phosphate <=> 3-Phospho-D-glycerate. ATP + 3-Phospho-D-glycerate <=> ADP + 3-Phospho-D-glyceroyl phosphate (R01512, EC 2.7.2.3). Catalysed by phosphoglycerate kinase: pgk (DSM112329_01742).
8. 3-Phospho-D-glycerate <=> 2-Phospho-D-glycerate. 2-Phospho-D-glycerate <=> 3-Phospho-D-glycerate (R01518, EC 5.4.2.12). Catalysed by 2,3-bisphosphoglycerate-independent phosphoglycerate mutase: gpmI (DSM112329_01744); 2,3-bisphosphoglycerate-independent phosphoglycerate mutase: apgM (DSM112329_00628).
9. 2-Phospho-D-glycerate <=> Phosphoenolpyruvate. 2-Phospho-D-glycerate <=> Phosphoenolpyruvate + H2O (R00658, EC 4.2.1.11). Catalysed by enolase 1/2/3: eno (DSM112329_04326).
10. Phosphoenolpyruvate => Pyruvate. ATP + Pyruvate <=> ADP + Phosphoenolpyruvate (R00200, EC 2.7.1.40). Catalysed by pyruvate kinase: pyk (DSM112329_00524).

[Gluconeogenesis, oxaloacetate => fructose-6P (module M00003, complete in this genome)]
1. Oxaloacetate => Phosphoenolpyruvate. GTP + Oxaloacetate <=> GDP + Phosphoenolpyruvate + CO2 (R00431, EC 4.1.1.32). Catalysed by phosphoenolpyruvate carboxykinase (GTP): pckG (DSM112329_01762). Alternatively: ITP + Oxaloacetate <=> IDP + Phosphoenolpyruvate + CO2 (R00726, EC 4.1.1.32). Catalysed by phosphoenolpyruvate carboxykinase (GTP): pckG.
2. Phosphoenolpyruvate <=> 2-Phospho-D-glycerate. Reaction R00658 (eno), as in step 9 of module M00001.
3. 2-Phospho-D-glycerate <=> 3-Phospho-D-glycerate. Reaction R01518 (gpmI, apgM), as in step 8 of module M00001.
4. 3-Phospho-D-glycerate <=> 3-Phospho-D-glyceroyl phosphate. Reaction R01512 (pgk), as in step 7 of module M00001.
5. 3-Phospho-D-glyceroyl phosphate <=> D-Glyceraldehyde 3-phosphate. Reaction R01061 (gapA), as in step 6 of module M00001.
6. D-Glyceraldehyde 3-phosphate <=> Glycerone phosphate. Reaction R01015 (tpiA), as in step 5 of module M00001.
7. Glycerone phosphate + D-Glyceraldehyde 3-phosphate <=> D-Fructose 1,6-bisphosphate. Reaction R01068 (fbaB), as in step 4 of module M00001.
8. D-Fructose 1,6-bisphosphate => D-Fructose 6-phosphate. D-Fructose 1,6-bisphosphate + H2O <=> D-Fructose 6-phosphate + Orthophosphate (R00762, EC 3.1.3.11). Catalysed by fructose-1,6-bisphosphatase II: glpX (DSM112329_04031).

[Further reactions]
  Pyruvate <=> Acetyl-CoA. 2 Reduced ferredoxin + Acetyl-CoA + CO2 + 2 H+ <=> 2 Oxidized ferredoxin + Pyruvate + CoA (R01196, EC 1.2.7.11). Catalysed by 2-oxoglutarate/2-oxoacid ferredoxin oxidoreductase subunit alpha: korA (DSM112329_05264); 2-oxoglutarate/2-oxoacid ferredoxin oxidoreductase subunit beta: korB (DSM112329_05263).
  Pyruvate + Thiamin diphosphate => 2-(alpha-Hydroxyethyl)thiamine diphosphate. Pyruvate + Thiamin diphosphate <=> 2-(alpha-Hydroxyethyl)thiamine diphosphate + CO2 (R00014, EC 1.2.4.1). Catalysed by pyruvate dehydrogenase E1 component: aceE_1 (DSM112329_01233), aceE_2 (DSM112329_03652).
  2-(alpha-Hydroxyethyl)thiamine diphosphate + Enzyme N6-(lipoyl)lysine <=> [Dihydrolipoyllysine-residue acetyltransferase] S-acetyldihydrolipoyllysine + Thiamin diphosphate (R03270, EC 1.2.4.1). Catalysed by pyruvate dehydrogenase E1 component: aceE_1, aceE_2.
  [Dihydrolipoyllysine-residue acetyltransferase] S-acetyldihydrolipoyllysine <=> Acetyl-CoA + Enzyme N6-(dihydrolipoyl)lysine. Acetyl-CoA + Enzyme N6-(dihydrolipoyl)lysine <=> CoA + [Dihydrolipoyllysine-residue acetyltransferase] S-acetyldihydrolipoyllysine (R02569, EC 2.3.1.12). Catalysed by pyruvate dehydrogenase E2 component (dihydrolipoyllysine-residue acetyltransferase): sucB (DSM112329_00221).
  beta-D-Glucose => beta-D-Glucose 6-phosphate. ATP + beta-D-Glucose <=> ADP + beta-D-Glucose 6-phosphate (R01600, EC 2.7.1.2). Catalysed by glucokinase: nanK, glkA_1, glkA_2.
  alpha-D-Glucose 6-phosphate <=> beta-D-Glucose 6-phosphate (R02739, EC 5.3.1.9). Catalysed by glucose-6-phosphate isomerase: DSM112329_04042.
  alpha-D-Glucose 6-phosphate <=> beta-D-Fructose 6-phosphate (R02740, EC 5.3.1.9). Catalysed by glucose-6-phosphate isomerase: DSM112329_04042.
  D-Fructose 6-phosphate <=> D-Fructose 1,6-bisphosphate. Diphosphate + D-Fructose 6-phosphate <=> Orthophosphate + D-Fructose 1,6-bisphosphate (R00764, EC 2.7.1.90). Catalysed by ATP-dependent phosphofructokinase / diphosphate-dependent phosphofructokinase: pfp.
  Pyruvate <=> Phosphoenolpyruvate. ATP + Pyruvate + Orthophosphate <=> AMP + Phosphoenolpyruvate + Diphosphate (R00206, EC 2.7.9.1). Catalysed by pyruvate, orthophosphate dikinase: ppdK_1 (DSM112329_00935), ppdK_2 (DSM112329_03039), ppdK_3 (DSM112329_05387).
  Acetate => Acetyl-CoA. ATP + Acetate + CoA <=> AMP + Diphosphate + Acetyl-CoA (R00235, EC 6.2.1.1). Catalysed by acetyl-CoA synthetase: acsA_1 (DSM112329_00616), acsA_2 (DSM112329_00647), acsA_3 (DSM112329_00843), acsA_5 (DSM112329_03813).
  Acetaldehyde <=> Acetate. Acetaldehyde + NAD+ + H2O <=> Acetate + NADH + H+ (R00710, EC 1.2.1.3). Catalysed by aldehyde dehydrogenase (NAD+): ald_2 (DSM112329_00932).
  Ethanol <=> Acetaldehyde. Ethanol + NADP+ <=> Acetaldehyde + NADPH + H+ (R00746, EC 1.1.1.2). Catalysed by alcohol dehydrogenase (NADP+): adhC2 (DSM112329_05377).
  Ethanol <=> Acetaldehyde. Ethanol + NAD+ <=> Acetaldehyde + NADH + H+ (R00754, EC 1.1.1.1). Catalysed by S-(hydroxymethyl)glutathione dehydrogenase / alcohol dehydrogenase: flhA_2 (DSM112329_01660).

[Modules complete in this genome]
  Glycolysis, core module involving three-carbon compounds (M00002)
  Gluconeogenesis, oxaloacetate => fructose-6P (M00003)
  Glycolysis (Embden-Meyerhof pathway), glucose => pyruvate (M00001)
